Type III secretion system in Candidate division SR1 bacterium Aalborg AAW-1

Genome GCA_001007975.1 (Other_Bacteria); 1 of 37 orthologous groups present.

- YopM, Type III secretion system effector YopM, contains leucine-rich repeats (COG4886): XF24_00904 (AKH33227.1, 393 aa)
Not found in this genome: FlgN (COG3418), MltE (COG0741), LcrH (COG6021), LcrQ (COG6030), SctA (COG6009), SctB (COG6010), SctD (COG6011), SctE (COG5613), SctF (COG6012), SctG (COG3126), SctI (COG6013), SctJ (COG4669), SctK (COG6014), SctL (COG1317), SctN (COG1157), SctO (COG6015), SctP (COG6016), SctQ (COG1886), SctR (COG4790), SctS (COG4794), SctT (COG4791), SctU (COG4792), SctV (COG4789), SctW (COG6017), SycN (COG6023), TyeA (COG6024), YlqH (COG2257), YopE (COG6025), YopH (COG5599), YopP (COG6026), YopR (COG6028), YopT (COG6029), YscB (COG6020), YscE (COG6019), YscG (COG6018), YscX (COG6022)
